# Protein modification > lipidation > N-terminal myristoylation > N-myristoyltransferase

Organism: Salvia bowleyana
Source: MapMan bin assignment (PLAZA 5.0)

Genes assigned to this bin (3):
- SalBow6G3386
- SalBow6G6342
- SalBow7G2849

Identifier: 18.3.1.1
Parent bin: Protein modification > lipidation > N-terminal myristoylation
